Organism: Vibrio sagamiensis NBRC 104589. Proteins placed by automatic annotation (unreviewed entries).

Member: phosphatidylglycerol--prolipoprotein diacylglyceryl transferase (EC 2.5.1.145). Genes: lgt (VSA01S_02780, A0A511QA67)
  L-cysteinyl-[prolipoprotein] + a 1,2-diacyl-sn-glycero-3-phospho-(1'-sn-glycerol) = an S-1,2-diacyl-sn-glyceryl-L-cysteinyl-[prolipoprotein] + sn-glycerol 1-phosphate + H(+) [RHEA:56712]

Pathway: lipoprotein biosynthesis (diacylglyceryl transfer) (protein modification) in Vibrio sagamiensis NBRC 104589.
